Methylglyoxal Metabolism in Thermosynechococcus elongatus BP 1
Subsystem of EMBL GEMs Thermosynechococcus elongatus BP 1, a genome-scale metabolic model of Thermosynechococcus elongatus BP 1. It holds 4 reactions and 3 genes.
The model file names no subsystems; reactions are grouped by the subsystem or pathway that their identifiers have in BiGG, VMH, KEGG or MetaCyc, so a group may be only a fragment of its pathway.

1. Methylglyoxal synthase, EC 4.2.3.3
   Dihydroxyacetone phosphate -> Methylglyoxal + Phosphate  (cytosol)
   Genes: none (spontaneous)

2. L-Lactaldehyde:NADP+ 1-oxidoreductase, EC 1.2.1.49
   H+ + Methylglyoxal + NADPH -> L-Lactaldehyde + NADP+  (cytosol)

3. Lactoylglutathione lyase, EC 4.4.1.5
   Reduced glutathione + Methylglyoxal -> (R)-S-Lactoylglutathione  (cytosol)
   Genes: NP_682488.1

4. Hydroxyacylglutathione hydrolase, EC 3.1.2.6
   H2O + (R)-S-Lactoylglutathione -> Reduced glutathione + H+ + D-Lactate  (cytosol)
   Genes: NP_682416.1 or NP_682429.1

Genes: NP_682416.1, NP_682429.1, NP_682488.1